One subsystem of EMBL GEMs Photobacterium swingsii CAIM 1393, a genome-scale metabolic model of Photobacterium swingsii CAIM 1393: 160 reactions and 136 genes.
The model file names no subsystems; reactions are grouped by the subsystem or pathway that their identifiers have in BiGG, VMH, KEGG or MetaCyc, so a group may be only a fragment of its pathway.

- Chorismate + L-Glutamine → 4-amino-4-deoxychorismate + L-Glutamate in the cytosol. 4-amino-4-deoxychorismate synthase (EC 2.6.1.85), encoded by OCU77_RS01205 [WP_048898895_1] and pabB [WP_084711669_1].
- 4-amino-4-deoxychorismate → 4-Aminobenzoate + H+ + Pyruvate in the cytosol. 4-aminobenzoate synthase (EC 4.1.3.38), encoded by pabC [WP_048897008_1].
- 4-Aminobenzoate + 6-hydroxymethyl-dihydropterin pyrophosphate → Dihydropteroate + Diphosphate in the cytosol. Dihydropteroate synthase (EC 2.5.1.15), encoded by folP [WP_048898012_1].
- ATP + Dihydropteroate + L-Glutamate → ADP + 7,8-Dihydrofolate + H+ + Phosphate in the cytosol. Dihydrofolate synthase (EC 6.3.2.17), encoded by folC [WP_048899093_1].
- 7,8-Dihydrofolate + H+ + NADPH ⇌ NADP+ + 5,6,7,8-Tetrahydrofolate in the cytosol. Dihydrofolate reductase (EC 1.5.1.3), encoded by folA [WP_048899429_1].
- Glyceraldehyde 3-phosphate + H+ + Pyruvate → CO2 + 1-deoxy-D-xylulose 5-phosphate in the cytosol. 1-deoxy-D-xylulose 5-phosphate synthase (EC 2.2.1.7), no gene assigned.
- 1-deoxy-D-xylulose 5-phosphate + H+ + NADPH → 2-C-methyl-D-erythritol 4-phosphate + NADP+ in the cytosol. 1-deoxy-D-xylulose reductoisomerase (EC 1.1.1.267), no gene assigned.
- 2-C-methyl-D-erythritol 4-phosphate + CTP + H+ → 4-(cytidine 5'-diphospho)-2-C-methyl-D-erythritol + Diphosphate in the cytosol. 2-C-methyl-D-erythritol 4-phosphate cytidylyltransferase (EC 2.7.7.60), encoded by ispD [WP_048900596_1].
- 4-(cytidine 5'-diphospho)-2-C-methyl-D-erythritol + ATP → 2-phospho-4-(cytidine 5'-diphospho)-2-C-methyl-D-erythritol + ADP + H+ in the cytosol. 4-(cytidine 5'-diphospho)-2-C-methyl-D-erythritol kinase (EC 2.7.1.148), encoded by ispE [WP_048900986_1].
- 2-phospho-4-(cytidine 5'-diphospho)-2-C-methyl-D-erythritol → 2-C-methyl-D-erythritol 2,4-cyclodiphosphate + CMP in the cytosol. 2-C-methyl-D-erythritol 2,4-cyclodiphosphate synthase (EC 4.6.1.12), encoded by WP_048900597.1.
- 2-C-methyl-D-erythritol 2,4-cyclodiphosphate + NADH → 1-hydroxy-2-methyl-2-(E)-butenyl 4-diphosphate + H2O + NAD+ in the cytosol. 2C-methyl-D-erythritol 2,4 cyclodiphosphate dehydratase, encoded by ispG [WP_048898110_1].
- H+ + 1-hydroxy-2-methyl-2-(E)-butenyl 4-diphosphate + NADH → Dimethylallyl diphosphate + H2O + NAD+ in the cytosol. 1-hydroxy-2-methyl-2-(E)-butenyl 4-diphosphate reductase (dmpp) (EC 1.17.1.2), encoded by rpsA [WP_048897051_1] or ispH [WP_048898002_1].
- Dimethylallyl diphosphate + Isopentenyl diphosphate → Geranyl diphosphate + Diphosphate in the cytosol. Dimethylallyltranstransferase (EC 2.5.1.1), encoded by ispA [WP_048898138_1].
- Geranyl diphosphate + Isopentenyl diphosphate → Farnesyl diphosphate + Diphosphate in the cytosol. Geranyltranstransferase (EC 2.5.1.10), encoded by ispA [WP_048898138_1].
- Farnesyl diphosphate + H2O + Protoheme → Heme O + Diphosphate in the cytosol. Heme O synthase (EC 2.5.1.-), encoded by cyoE [WP_048898797_1].
- Farnesyl diphosphate + 5 Isopentenyl diphosphate → All-trans-Octaprenyl diphosphate + 5 Diphosphate in the cytosol. Octaprenyl pyrophosphate synthase (EC 2.5.1.90), no gene assigned.
- 1,4-Dihydroxy-2-naphthoate + All-trans-Octaprenyl diphosphate → 2-Demethylmenaquinone 8 + CO2 + H+ + Diphosphate in the cytosol. 1,4-dihydroxy-2-naphthoate octaprenyltransferase, encoded by OCU77_RS01005 [WP_048898860_1].
- 2-Demethylmenaquinone 8 + S-Adenosyl-L-methionine → S-Adenosyl-L-homocysteine + H+ + Menaquinone 8 in the cytosol. S-adenosylmethione:2-demethylmenaquinone methyltransferase, encoded by rraA [WP_048898859_1] or ubiE [WP_048899981_1].
- L-Aspartate + Menaquinone 8 → H+ + Iminoaspartate + Menaquinol 8 in the cytosol. L-aspartate oxidase, encoded by nadB [WP_048900577_1].
- Dihydroxyacetone phosphate + Iminoaspartate → 2 H2O + Phosphate + Quinolinate in the cytosol. Quinolinate synthase (EC 2.5.1.72), encoded by nadA [WP_048898765_1].
- 2 H+ + 5-Phospho-alpha-D-ribose 1-diphosphate + Quinolinate → CO2 + Nicotinate D-ribonucleotide + Diphosphate in the cytosol. Nicotinate-nucleotide diphosphorylase (carboxylating) (EC 2.4.2.19), encoded by nadC [WP_048899284_1].
- 1,4-Dihydroxy-2-naphthoate + H+ + All-trans-Octaprenyl diphosphate → 2-Demethylmenaquinol 8 + CO2 + Diphosphate in the cytosol. 1,4-dihydroxy-2-naphthoate octaprenyltransferase (EC 2.5.1.74), encoded by OCU77_RS01005 [WP_048898860_1].
- 2-Demethylmenaquinol 8 + S-Adenosyl-L-methionine → S-Adenosyl-L-homocysteine + H+ + Menaquinol 8 in the cytosol. S-adenosylmethione:2-demthylmenaquinole methyltransferase (menaquinone 8) (EC 2.1.1.163), encoded by OCU77_RS18575 [WP_048897815_1] or ubiE [WP_048899981_1].
- 4-Hydroxybenzoate + All-trans-Octaprenyl diphosphate → 3-Octaprenyl-4-hydroxybenzoate + Diphosphate in the cytosol. Hydroxybenzoate octaprenyltransferase (EC 2.5.1.39), encoded by ubiA [WP_048898786_1].
- 3-Octaprenyl-4-hydroxybenzoate + H+ → 2-Octaprenylphenol + CO2 in the cytosol. Octaprenyl-hydroxybenzoate decarboxylase (EC 4.1.1.98), encoded by ubiD [WP_048900489_1].
- 2-Octaprenylphenol + 0.5 O2 → 2-Octaprenyl-6-hydroxyphenol in the cytosol. 2-Octaprenylphenol hydroxylase, encoded by ubiB [WP_048900051_1].
- Farnesyl diphosphate + 8 Isopentenyl diphosphate → 8 Diphosphate + Undecaprenyl diphosphate in the cytosol. Undecaprenyl diphosphate synthase (EC 2.5.1, 2.5.1.31, 2.5.1.), encoded by uppS [WP_048899940_1].
- Isopentenyl diphosphate ⇌ Dimethylallyl diphosphate in the cytosol. Isopentenyl-diphosphate D-isomerase (EC 5.3.3.2), encoded by idi [WP_048899470_1].
- H+ + 1-hydroxy-2-methyl-2-(E)-butenyl 4-diphosphate + NADH → H2O + Isopentenyl diphosphate + NAD+ in the cytosol. 1-hydroxy-2-methyl-2-(E)-butenyl 4-diphosphate reductase (ipdp) (EC 1.17.1.2), encoded by rpsA [WP_048897051_1] or ispH [WP_048898002_1].
- 2-C-methyl-D-erythritol 2,4-cyclodiphosphate + 2 Flavodoxin reduced + H+ → 2 Flavodoxin semi oxidized + 1-hydroxy-2-methyl-2-(E)-butenyl 4-diphosphate + H2O in the cytosol. 2C-methyl-D-erythritol 2,4 cyclodiphosphate dehydratase, encoded by ispG [WP_048898110_1] and fldA [WP_048898697_1].
- ATP + L-Cysteine + 1-deoxy-D-xylulose 5-phosphate + L-Tyrosine → 4-Methyl-5-(2-phosphoethyl)-thiazole + L-Alanine + AMP + CO2 + H+ + H2O + Diphosphate + 4-Hydroxy-benzyl alcohol in the cytosol. Thiazole phosphate synthesis, encoded by thiL [WP_048898135_1].
- 2-Methyl-4-amino-5-hydroxymethylpyrimidine diphosphate + 4-Methyl-5-(2-phosphoethyl)-thiazole + H+ → Diphosphate + Thiamin monophosphate in the cytosol. Thiamine-phosphate diphosphorylase (EC 2.5.1.3), encoded by thiE [WP_048899972_1] or thiE [WP_048900440_1].
- ATP + Thiamin monophosphate → ADP + Thiamine diphosphate in the cytosol. Thiamine-phosphate kinase (EC 2.7.4.16), encoded by thiL [WP_048898135_1].
- L-Alanine + Pyridoxal 5'-phosphate → Pyridoxamine 5'-phosphate + Pyruvate in the cytosol. Alanine transaminase, encoded by ltaE [WP_048898116_1] or glyA [WP_048898129_1] or (ltaE [WP_048898116_1] and glyA [WP_048898129_1]).
- H2O + O2 + Pyridoxamine 5'-phosphate → Hydrogen peroxide + Ammonium + Pyridoxal 5'-phosphate in the cytosol. Pyridoxamine 5'-phosphate oxidase (EC 1.4.3.5), no gene assigned.
- D-Alanine + Pyridoxal 5'-phosphate → Pyridoxamine 5'-phosphate + Pyruvate in the cytosol. D-alanine transaminase, encoded by ltaE [WP_048898116_1] or glyA [WP_048898129_1] or (ltaE [WP_048898116_1] and glyA [WP_048898129_1]).
- H2O + Pyridoxal 5'-phosphate → Phosphate + Pyridoxal in the cytosol. Pyridoxal 5-phosphate phosphatase (EC 3.1.3.74), encoded by yidA [WP_048897658_1] or OCU77_RS00400 [WP_048900475_1].
- ATP + Pyridoxal → ADP + H+ + Pyridoxal 5'-phosphate in the cytosol. Pyridoxal kinase (EC 2.7.1.35), no gene assigned.
- ATP + Dehydroglycine + 1-deoxy-D-xylulose 5-phosphate + H+ + IscS with bound sulfur + NADPH → 4-Methyl-5-(2-phosphoethyl)-thiazole + AMP + CO2 + 2 H2O + IscS sulfur acceptor protein + NADP+ + Diphosphate in the cytosol. Thiazole phosphate synthesis, no gene assigned.
- L-Cysteine + IscS sulfur acceptor protein → L-Alanine + IscS with bound sulfur in the cytosol. ISC Cysteine desulfuration, encoded by OCU77_RS13535 [WP_048898098_1].
- [2Fe-1S] desulfurated iron-sulfur cluster + IscS with bound sulfur + IscU scaffold protein → 4 H+ + IscS sulfur acceptor protein + IscU with bound [2Fe-2S] cluster in the cytosol. ISC [2Fe-2S] regeneration, encoded by OCU77_RS13535 [WP_048898098_1] and iscU [WP_048898099_1].
- FADH2 + 2 Fe2+ + 2 IscS with bound sulfur + IscU with bound [2Fe-2S] cluster → FAD + 6 H+ + 2 IscS sulfur acceptor protein + IscU with two bound [2Fe-2S] clusters in the cytosol. ISC [2Fe-2S] Synthesis II, encoded by OCU77_RS13535 [WP_048898098_1] and iscU [WP_048898099_1] and cyaY [WP_048899994_1].
- FADH2 + 2 H+ + IscU with two bound [2Fe-2S] clusters → FAD + IscU with bound [4Fe-4S] cluster in the cytosol. ISC [4Fe-4S] Reduction, encoded by iscU [WP_048898099_1].
- 4 H+ + IscU with bound [4Fe-4S] cluster → [4Fe-4S] iron-sulfur cluster + IscU scaffold protein in the cytosol. ISC [4Fe-4S] Transfer, encoded by iscU [WP_048898099_1] and iscA [WP_048898100_1].
- [4Fe-4S] iron-sulfur cluster + 2 S-Adenosyl-L-methionine + H+ + NAD+ + Octanoate (protein bound) → [2Fe-2S] iron-sulfur cluster + 2 5'-Deoxyadenosine + 2 Fe2+ + Lipoate (protein bound) + 2 L-Methionine + NADH in the cytosol. Lipoate synthase, encoded by lipA [WP_048900724_1].
- [2Fe-2S] iron-sulfur cluster + S-Adenosyl-L-methionine + Dethiobiotin → [2Fe-1S] desulfurated iron-sulfur cluster + Biotin + 5'-Deoxyadenosine + H+ + L-Methionine in the cytosol. Biotin synthase, encoded by bioB [WP_048897158_1].
- [2Fe-1S] desulfurated iron-sulfur cluster + ATP + H2O + SufBCD scaffold complex + SufSE with bound sulfur → ADP + 5 H+ + Phosphate + SufBCD with bound [2Fe-2S] cluster + SufSE sulfur acceptor complex in the cytosol. SUF [2Fe-2S] regeneration, encoded by sufB [WP_048897849_1] and sufC [WP_048897850_1] and OCU77_RS18780 [WP_048897851_1] and csdA [WP_048899917_1] and sufD [WP_084711724_1].
- ATP + FADH2 + 2 Fe2+ + H2O + SufBCD with bound [2Fe-2S] cluster + 2 SufSE with bound sulfur → ADP + FAD + 7 H+ + Phosphate + SufBCD with two bound [2Fe-2S] clusters + 2 SufSE sulfur acceptor complex in the cytosol. SUF [2Fe-2S] Synthesis II, encoded by sufB [WP_048897849_1] and sufC [WP_048897850_1] and OCU77_RS18780 [WP_048897851_1] and csdA [WP_048899917_1] and cyaY [WP_048899994_1] and sufD [WP_084711724_1].
- FADH2 + 2 H+ + SufBCD with two bound [2Fe-2S] clusters → FAD + SufBCD with bound [4Fe-4S] cluster in the cytosol. SUF [4Fe-4S] Reduction, encoded by sufB [WP_048897849_1] and sufC [WP_048897850_1] and sufD [WP_084711724_1].
- 4 H+ + SufBCD with bound [4Fe-4S] cluster → [4Fe-4S] iron-sulfur cluster + SufBCD scaffold complex in the cytosol. SUF [4Fe-4S] Transfer, encoded by OCU77_RS18755 [WP_048897848_1] and sufB [WP_048897849_1] and sufC [WP_048897850_1] and sufD [WP_084711724_1].
- L-Cysteine + SufSE sulfur acceptor complex → L-Alanine + SufSE with bound sulfur in the cytosol. SUF Cysteine desulfuration, encoded by OCU77_RS18780 [WP_048897851_1] and csdA [WP_048899917_1].
- 4 H+ + SufBCD with bound [2Fe-2S] cluster → [2Fe-2S] iron-sulfur cluster + SufBCD scaffold complex in the cytosol. SUF [2Fe-2S] Transfer, encoded by OCU77_RS18755 [WP_048897848_1] and sufB [WP_048897849_1] and sufC [WP_048897850_1] and sufD [WP_084711724_1].
- Dethiobiotin + 2 Sulfur ⇌ Biotin + Hydrogen sulfide in the cytosol. Biotin synthase (EC 2.8.1.6), no gene assigned.
- 5'-Deoxyadenosine + H2O → 5'-deoxyribose + Adenine in the cytosol. 5'-deoxyadenosine nuclosidase, encoded by WP_048900343.1.
- Fe2+ + Protoporphyrin → 2 H+ + Protoheme in the cytosol. Ferrochelatase (EC 4.99.1.1), encoded by hemH [WP_048898687_1].
- Fe2+ + Sirohydrochlorin → 3 H+ + Siroheme in the cytosol. Sirohydrochlorin ferrochelatase (EC 4.99.1.4), encoded by cysG [WP_048900402_1] or cobA [WP_048900808_1].
- 4 H+ + IscU with bound [2Fe-2S] cluster → [2Fe-2S] iron-sulfur cluster + IscU scaffold protein in the cytosol. ISC [2Fe-2S] Transfer, encoded by iscU [WP_048898099_1] and iscA [WP_048898100_1].
- IscS with bound sulfur + MoaD Protein with bound AMP + NADH → AMP + IscS sulfur acceptor protein + MoaD Protein with thiocarboxylate + NAD+ in the cytosol. MoaD sulfuration (nadh, assumed), encoded by moaD [WP_048896951_1] and OCU77_RS13535 [WP_048898098_1].
- Cyclic pyranopterin monophosphate + Cu2+ + 2 MoaD Protein with thiocarboxylate → 5 H+ + 2 MoaD Protein with carboxylate + Molybdopterin in the cytosol. Molybdopterin synthase, encoded by moaD [WP_048896951_1] and moaE [WP_048896952_1].
- ATP + H+ + MoaD Protein with carboxylate → MoaD Protein with bound AMP + Diphosphate in the cytosol. Molybdopterin synthase sulfurylase, encoded by moeB [WP_084711681_1].
- ATP + H+ + Molybdopterin → Adenylated molybdopterin + Diphosphate in the cytosol. Molybdopterin adenylyltransferase (EC 2.7.7.75), encoded by mog [WP_048899633_1].
- Molybdenum cofactor + Adenylated molybdopterin → AMP + Bis-molybdenum cofactor + Cu2+ in the cytosol. Bis-molybdenum cofactor synthase, encoded by moeA [WP_048897268_1].
- Bis-molybdenum cofactor + GTP + H+ → Bis-molybdopterin mono-guanine dinucleotide + Diphosphate in the cytosol. Bis-molybdopterin guanine dinucleotide synthase (single GDP), encoded by fdhD [WP_048898414_1] or mobA [WP_048898580_1] or (mobA [WP_048898580_1] and mobB [WP_048900753_1]).
- Bis-molybdopterin mono-guanine dinucleotide + GTP + H+ → Bis-molybdopterin guanine dinucleotide + Diphosphate in the cytosol. Bis-molybdopterin guanine dinucleotide synthase, encoded by fdhD [WP_048898414_1] or mobA [WP_048898580_1] or (mobA [WP_048898580_1] and mobB [WP_048900753_1]).
- 2 H+ + Molybdate + Adenylated molybdopterin → AMP + Cu2+ + H2O + Molybdenum cofactor in the cytosol. Molybdenum cofactor synthase, encoded by moeA [WP_048897268_1].
- ATP + L-Cysteine + L-Glutamate → ADP + Gamma-L-Glutamyl-L-cysteine + H+ + Phosphate in the cytosol. Gamma-glutamylcysteine synthetase (EC 6.3.2.2), encoded by WP_048897302.1 or WP_048900833.1.
- ATP + Gamma-L-Glutamyl-L-cysteine + Glycine → ADP + Reduced glutathione + H+ + Phosphate in the cytosol. Glutathione synthetase (EC 6.3.2.3), encoded by OCU77_RS07175 [WP_048897196_1] or gshB [WP_048897925_1] or gshB [WP_048901017_1].
- Formaldehyde + Reduced glutathione ⇌ Hydroxymethylglutathione in the cytosol. Formaldehyde glutathione ligase (spontaneous) (EC 4.4.1.22), spontaneous (no gene).
- Hydroxymethylglutathione + NAD+ ⇌ S-Formylglutathione + H+ + NADH in the cytosol. Formaldehyde dehydrogenase (EC 1.1.1, 1.1.1.284), encoded by OCU77_RS13395 [WP_048898121_1].
- S-Formylglutathione + H2O → Formate + Reduced glutathione + H+ in the cytosol. S-Formylglutathione hydralase (EC 3.1.2.12), no gene assigned.
- Oxidized glutathione + H+ + NADPH ⇌ 2 Reduced glutathione + NADP+ in the cytosol. Glutathione oxidoreductase (EC 1.8.1.7), encoded by gorA [WP_048900494_1].
- ATP + L-Glutamate + TRNA (Glu) → AMP + L-Glutamyl-tRNA(Glu) + Diphosphate in the cytosol. Glutamyl-tRNA synthetase (EC 6.1.1.24), encoded by gltX [WP_048898192_1].
- L-Glutamyl-tRNA(Glu) + H+ + NADPH → L-Glutamate 1-semialdehyde + NADP+ + TRNA (Glu) in the cytosol. Glutamyl-tRNA reductase (EC 1.2.1.70), encoded by hemA [WP_048900987_1].
- L-Glutamate 1-semialdehyde ⇌ 5-Amino-4-oxopentanoate in the cytosol. Glutamate-1-semialdehyde aminotransferase (EC 5.4.3.8), no gene assigned.
- 2 5-Amino-4-oxopentanoate → H+ + 2 H2O + Porphobilinogen in the cytosol. Porphobilinogen synthase (EC 4.2.1.24), encoded by hemB [WP_048899987_1].
- H2O + 4 Porphobilinogen → Hydroxymethylbilane + 4 Ammonium in the cytosol. Hydroxymethylbilane synthase (EC 4.3.1.8), encoded by hemC [WP_048899992_1].
- Hydroxymethylbilane → H2O + Uroporphyrinogen III in the cytosol. Uroporphyrinogen-III synthase (EC 4.2.1.75), encoded by OCU77_RS16845 [WP_048899991_1].
- 2 S-Adenosyl-L-methionine + Uroporphyrinogen III → 2 S-Adenosyl-L-homocysteine + Dihydrosirohydrochlorin + H+ in the cytosol. Uroporphyrinogen methyltransferase (EC 2.1.1.107), encoded by cysG [WP_048900402_1] or cobA [WP_048900808_1].
- Dihydrosirohydrochlorin + NAD+ → H+ + NADH + Sirohydrochlorin in the cytosol. Sirohydrochlorin dehydrogenase (NAD) (EC 1.3.1.76), encoded by cysG [WP_048900402_1] or cobA [WP_048900808_1].
- 4 H+ + Uroporphyrinogen III → 4 CO2 + Coproporphyrinogen III in the cytosol. Uroporphyrinogen decarboxylase (uroporphyrinogen III) (EC 4.1.1.37), encoded by hemE [WP_048899801_1].
- Coproporphyrinogen III + 2 H+ + O2 → 2 CO2 + 2 H2O + Protoporphyrinogen IX in the cytosol. Coproporphyrinogen oxidase (O2 required) (EC 1.3.3.3), encoded by hutW [WP_048898519_1] or hemF [WP_048900111_1].
- 1.5 O2 + Protoporphyrinogen IX → 3 H2O + Protoporphyrin in the cytosol. Protoporphyrinogen oxidase (aerobic) (EC 1.3.3.4), encoded by OCU77_RS21295 [WP_048897671_1] or hemG [WP_048900053_1] or prmC [WP_048900989_1].
- 3 Fumarate + Protoporphyrinogen IX → Protoporphyrin + 3 Succinate in the cytosol. Protoporphyrinogen oxidase (anaerobic) (EC 1.3.3.4), encoded by hemG [WP_048900053_1].
- 2 S-Adenosyl-L-methionine + Coproporphyrinogen III → 2 CO2 + 2 5'-Deoxyadenosine + 2 L-Methionine + Protoporphyrinogen IX in the cytosol. Oxygen Independent coproporphyrinogen-III oxidase (EC 1.3.99.22), encoded by hemN [WP_048900015_1] or hemW [WP_048901007_1].
- L-Glutamate + 2-Oxo-3-hydroxy-4-phosphobutanoate ⇌ 2-Oxoglutarate + O-Phospho-4-hydroxy-L-threonine in the cytosol. O-Phospho-4-hydroxy-L-threonine:2-oxoglutarate aminotransferase (EC 2.6.1.52), encoded by serC [WP_048897044_1].
- 2-Oxoglutarate + H+ + Isochorismate → 2-succinyl-5-enolpyruvyl-6-hydroxy-3-cyclohexene-1-carboxylate + CO2 in the cytosol. 2-succinyl-5-enolpyruvyl-6-hydroxy-3-cyclohexene-1-carboxylate synthase (EC 2.2.1.9), no gene assigned.
- 2-succinyl-5-enolpyruvyl-6-hydroxy-3-cyclohexene-1-carboxylate → 2-Succinyl-6-hydroxy-2,4-cyclohexadiene-1-carboxylate + Pyruvate in the cytosol. 2-succinyl-6-hydroxy-2,4-cyclohexadiene 1-carboxylate synthase (EC 4.2.99.20), encoded by menH [WP_048899113_1].
- 2-Succinyl-6-hydroxy-2,4-cyclohexadiene-1-carboxylate → H2O + O-Succinylbenzoate in the cytosol. O-succinylbenzoate-CoA synthase (EC 4.2.1.113), encoded by menC [WP_048899115_1].
- ATP + CoA + O-Succinylbenzoate → AMP + Diphosphate + O-Succinylbenzoyl-CoA in the cytosol. O-succinylbenzoate-CoA ligase (EC 6.2.1.26), encoded by menE [WP_048899116_1].
- H+ + O-Succinylbenzoyl-CoA → 1,4-dihydroxy-2-napthoyl-CoA + H2O in the cytosol. 1,4-dihydroxy-2-napthoyl-CoA synthase, encoded by menB [WP_048899114_1].
- 1,4-dihydroxy-2-napthoyl-CoA + H2O → CoA + 1,4-Dihydroxy-2-naphthoate + H+ in the cytosol. 1,4-dihydroxy-2-napthoyl-CoA thioesterase, encoded by ybgC [WP_048898758_1].
- O-Succinylbenzoyl-CoA → CoA + 1,4-Dihydroxy-2-naphthoate in the cytosol. Naphthoate synthase (EC 4.1.3.36), encoded by OCU77_RS05990 [WP_048897017_1] or menB [WP_048899114_1].
- H2O + O-Phospho-4-hydroxy-L-threonine → 4-Hydroxy-L-threonine + Phosphate in the cytosol. 4-Hydroxy-L-threonine synthase (EC 4.2.3.1), encoded by thrC [WP_048900334_1].
- L-Aspartate + H+ → Beta-Alanine + CO2 in the cytosol. Aspartate 1-decarboxylase (EC 4.1.1.15), encoded by panP [WP_048898527_1].
- Beta-Alanine + ATP + (R)-Pantoate → AMP + H+ + (R)-Pantothenate + Diphosphate in the cytosol. Pantothenate synthase (EC 6.3.2.1), no gene assigned.
- ATP + (R)-Pantothenate → D-4'-Phosphopantothenate + ADP + H+ in the cytosol. Pantothenate kinase (EC 2.7.1.33), encoded by OCU77_RS16355 [WP_048901101_1].
- D-4'-Phosphopantothenate + CTP + L-Cysteine → N-((R)-4-Phosphopantothenoyl)-L-cysteine + CMP + H+ + Diphosphate in the cytosol. Phosphopantothenate-cysteine ligase (EC 6.3.2.5), encoded by coaBC [WP_048898824_1].
- N-((R)-4-Phosphopantothenoyl)-L-cysteine + H+ → CO2 + Pantetheine 4'-phosphate in the cytosol. Phosphopantothenoylcysteine decarboxylase (EC 4.1.1.36), encoded by coaBC [WP_048898824_1].
- ATP + H+ + Pantetheine 4'-phosphate → Dephospho-CoA + Diphosphate in the cytosol. Pantetheine-phosphate adenylyltransferase (EC 2.7.7.3), encoded by coaD [WP_048898831_1].
- ATP + Dephospho-CoA → ADP + CoA + H+ in the cytosol. Dephospho-CoA kinase (EC 2.7.1.24), encoded by coaE [WP_048899243_1].
- L-Aspartate + Ubiquinone-8 → H+ + Iminoaspartate + Ubiquinol-8 in the cytosol. L-aspartate oxidase, encoded by nadB [WP_048900577_1].
- L-Aspartate + Fumarate → H+ + Iminoaspartate + Succinate in the cytosol. L-aspartate oxidase (EC 1.5.99), encoded by nadB [WP_048900577_1].
- L-Aspartate + O2 → H+ + Hydrogen peroxide + Iminoaspartate in the cytosol. L-aspartate oxidase (EC 1.4.3.16), encoded by nadB [WP_048900577_1].
- L-Cysteine + Dethiobiotin → L-Alanine + Biotin + 2 H+ in the cytosol. Biotin synthase (ala-L producing), encoded by bioB [WP_048897158_1].
- S-Adenosyl-L-methionine + Dethiobiotin + Sulfur → Biotin + 5'-Deoxyadenosine + H+ + L-Methionine in the cytosol. Biotin synthase (EC 2.8.1.6), encoded by bioB [WP_048897158_1].
- ATP + Cobinamide + H+ ⇌ Adenosyl cobinamide + Inorganic triphosphate in the cytosol. Cobinamide adenyltransferase (EC 2.5.1.17), encoded by cobO [WP_048896995_1] or OCU77_RS10260 [WP_048898500_1].
- ATP + Cob(I)alamin + H+ ⇌ Adenosylcobalamin + Inorganic triphosphate in the cytosol. Cob(I)alamin adenosyltransferase (EC 2.5.1.17), encoded by cobO [WP_048896995_1] or OCU77_RS10260 [WP_048898500_1].
- ATP + Cobinamide + H2O → Adenosyl cobinamide + Phosphate + Diphosphate in the cytosol. Cobinamide adenyltransferase, encoded by cobO [WP_048896995_1].
- ATP + Cob(I)alamin + H2O → Adenosylcobalamin + Phosphate + Diphosphate in the cytosol. Cob(I)alamin adenosyltransferase (EC 2.5.1.17), encoded by cobO [WP_048896995_1].
- Chorismate → 4-Hydroxybenzoate + Pyruvate in the cytosol. Chorismate pyruvate lyase (EC 4.1.3.40), encoded by OCU77_RS00525 [WP_048898785_1].
- GTP + H2O → Cyclic pyranopterin monophosphate + Diphosphate in the cytosol. Cyclic pyranopterin monophosphate synthase (EC 4.1.99.18), encoded by moaA [WP_048896949_1] and moaC [WP_048896950_1].
- D-Ribulose 5-phosphate → 3,4-dihydroxy-2-butanone 4-phosphate + Formate + H+ in the cytosol. 3,4-Dihydroxy-2-butanone-4-phosphate synthase (EC 4.1.99.12), encoded by ribB [WP_048897810_1] or ribBA [WP_048898132_1] or OCU77_RS09995 [WP_048898534_1] or WP_084711918.1.
- 4-(1-D-Ribitylamino)-5-aminouracil + 3,4-dihydroxy-2-butanone 4-phosphate → 6,7-Dimethyl-8-(1-D-ribityl)lumazine + 2 H2O + Phosphate in the cytosol. Riboflavin synthase (EC 2.5.1.78), encoded by OCU77_RS07285 [WP_048897207_1] or ribH [WP_048898133_1].
- 2 6,7-Dimethyl-8-(1-D-ribityl)lumazine → 4-(1-D-Ribitylamino)-5-aminouracil + Riboflavin in the cytosol. Riboflavin synthase (EC 2.5.1.9), encoded by OCU77_RS13320 [WP_048898131_1] or ribH [WP_048898133_1].
- H+ + NADPH + Riboflavin → NADP+ + Reduced riboflavin in the cytosol. Flavin reductase (EC 1.5.1.41), encoded by fre [WP_048900487_1].
- H+ + NADH + Riboflavin → NAD+ + Reduced riboflavin in the cytosol. Flavin reductase (NAD) (EC 1.5.1.41), encoded by fre [WP_048900487_1].
- ATP + Riboflavin → ADP + FMN + H+ in the cytosol. Riboflavin kinase (EC 2.7.1.26), encoded by ribF [WP_048897999_1].
- ATP + FMN + H+ → FAD + Diphosphate in the cytosol. FMN adenylyltransferase (EC 2.7.7.2), encoded by ribF [WP_048897999_1].
- FMN + H+ + NADH → Reduced FMN + NAD+ in the cytosol. FMN reductase (EC 1.5.1.42), encoded by fre [WP_048900487_1] or ard [WP_048900937_1].
- FMN + H+ + NADPH → Reduced FMN + NADP+ in the cytosol. FMN reductase (EC 1.5.1.39), encoded by fre [WP_048900487_1].
- 2,3-dihydroxybenzoylserine + H2O → 2,3-Dihydroxybenzoate + L-Serine in the cytosol. 2,3-dihydroxybenzoylserine hydrolase, no gene assigned.
- 2,3-Dihydro-2,3-dihydroxybenzoate + NAD+ ⇌ 2,3-Dihydroxybenzoate + H+ + NADH in the cytosol. 2,3-dihydro-2,3-dihydroxybenzoate dehydrogenase (EC 1.3.1.28), no gene assigned.
- 2,3-Dihydroxybenzoate + ATP → (2,3-Dihydroxybenzoyl)adenylate + Diphosphate in the cytosol. 2,3-dihydroxybenzoate adenylate synthase (EC 2.7.7.58), no gene assigned.
- 3 (2,3-Dihydroxybenzoyl)adenylate + 3 L-seryl-AMP → 6 AMP + Enterochelin + 9 H+ in the cytosol. Enterochelin synthase, encoded by OCU77_RS09100 [WP_048898384_1].
- ATP + H+ + L-Serine ⇌ Diphosphate + L-seryl-AMP in the cytosol. (L-seryl)adenylate synthase, no gene assigned.
- D-Erythrose 4-phosphate + H2O + NAD+ ⇌ 4-Phospho-D-erythronate + 2 H+ + NADH in the cytosol. Erythrose 4-phosphate dehydrogenase (EC 1.2.1.72), encoded by OCU77_RS07115 [WP_048897188_1] or gap [WP_048899133_1].
- 4-Phospho-D-erythronate + NAD+ ⇌ H+ + NADH + 2-Oxo-3-hydroxy-4-phosphobutanoate in the cytosol. Erythronate 4-phosphate (4per) dehydrogenase (EC 1.1.1.290), no gene assigned.
- FAD + H+ + NADH → FADH2 + NAD+ in the cytosol. FAD reductase (EC 1.5.1.45), encoded by fre [WP_048900487_1].
- FADH2 + 2 Fe3+ → FAD + 2 Fe2+ + 2 H+ in the cytosol. Fe(III) reduction, encoded by fre [WP_048900487_1].
- ATP + GDP → AMP + H+ + Guanosine 3',5'-bis(diphosphate) in the cytosol. GDP diphosphokinase (EC 2.7.6.5), encoded by spoT [WP_048898817_1] or relA [WP_048900591_1].
- H2O + Guanosine 3',5'-bis(diphosphate) → GDP + Diphosphate in the cytosol. Guanosine-3',5'-bis(diphosphate) 3'-diphosphatase (EC 3.1.7.2), encoded by spoT [WP_048898817_1].
- GTP + H2O → 2-Amino-4-hydroxy-6-(erythro-1,2,3-trihydroxypropyl)dihydropteridine triphosphate + Formate + H+ in the cytosol. GTP cyclohydrolase I (EC 3.5.4.16), encoded by folE [WP_048897269_1].
- 2-Amino-4-hydroxy-6-(erythro-1,2,3-trihydroxypropyl)dihydropteridine triphosphate + H2O → Dihydroneopterin monophosphate + H+ + Diphosphate in the cytosol. Dihydroneopterin triphosphate pyrophosphatase (EC 3.6.1.67), encoded by rppH [WP_048897990_1] or OCU77_RS08510 [WP_048898289_1] or OCU77_RS09050 [WP_048898376_1] or mutT [WP_048899242_1] or OCU77_RS24610 [WP_048899372_1].
- Dihydroneopterin monophosphate + H2O → Dihydroneopterin + Phosphate in the cytosol. Dihydroneopterin monophosphate dephosphorylase (EC 3.6.1.-), encoded by OCU77_RS06180 [WP_048897049_1] or rppH [WP_048897990_1] or OCU77_RS09050 [WP_048898376_1] or OCU77_RS24610 [WP_048899372_1].
- Dihydroneopterin ⇌ 6-hydroxymethyl dihydropterin + Glycolaldehyde in the cytosol. Dihydroneopterin aldolase reversible (EC 4.1.2.25), no gene assigned.
- 6-hydroxymethyl dihydropterin + ATP → 6-hydroxymethyl-dihydropterin pyrophosphate + AMP + H+ in the cytosol. 6-hydroxymethyl-dihydropterin pyrophosphokinase (EC 2.7.6.3), encoded by folK [WP_048899267_1] or folK [WP_048899457_1].
- GTP + 3 H2O → 2,5-Diamino-6-(ribosylamino)-4-(3H)-pyrimidinone 5'-phosphate + Formate + 2 H+ + Diphosphate in the cytosol. GTP cyclohydrolase II (25drapp) (EC 3.5.4.25), encoded by OCU77_RS09995 [WP_048898534_1] or WP_084711918.1.
- 2,5-Diamino-6-(ribosylamino)-4-(3H)-pyrimidinone 5'-phosphate + H+ + H2O → 5-Amino-6-(5'-phosphoribosylamino)uracil + Ammonium in the cytosol. Diaminohydroxyphosphoribosylaminopryrimidine deaminase (25drapp) (EC 3.5.4.26), encoded by OCU77_RS17995 [WP_048897721_1].
- 5-Amino-6-(5'-phosphoribosylamino)uracil + H+ + NADPH → 5-Amino-6-(5'-phosphoribitylamino)uracil + NADP+ in the cytosol. 5-amino-6-(5-phosphoribosylamino)uracil reductase (EC 1.1.1.193), encoded by OCU77_RS17995 [WP_048897721_1].
- 5-Amino-6-(5'-phosphoribitylamino)uracil + H2O → 4-(1-D-Ribitylamino)-5-aminouracil + Phosphate in the cytosol. Pyrimidine phosphatase (EC 3.1.3.-), encoded by aceK [WP_048900332_1].
- ATP + GTP → AMP + Guanosine 3'-diphosphate 5'-triphosphate + H+ in the cytosol. GTP diphosphokinase (EC 2.7.6.5), encoded by OCU77_RS19150 [WP_048897902_1] or relA [WP_048900591_1].
- Guanosine 3'-diphosphate 5'-triphosphate + H2O → GTP + Diphosphate in the cytosol. Guanosine 3'-diphosphate 5'-triphosphate 3'-diphosphatase (EC 3.1.7.2), encoded by spoT [WP_048898817_1].
- Guanosine 3'-diphosphate 5'-triphosphate + H2O → H+ + Phosphate + Guanosine 3',5'-bis(diphosphate) in the cytosol. Guanosine-5'-triphosphate,3'-diphosphate diphosphatase (EC 3.6.1.40), encoded by ppx [WP_048898077_1].
- 4-Amino-5-hydroxymethyl-2-methylpyrimidine + ATP → 4-Amino-2-methyl-5-phosphomethylpyrimidine + ADP + H+ in the cytosol. Hydroxymethylpyrimidine kinase (ATP) (EC 2.7.1.49), encoded by cysZ [WP_048898187_1].
- 4-Amino-2-methyl-5-phosphomethylpyrimidine + ATP → 2-Methyl-4-amino-5-hydroxymethylpyrimidine diphosphate + ADP in the cytosol. Phosphomethylpyrimidine kinase (EC 2.7.4.7), no gene assigned.
- 2-Methyl-4-amino-5-hydroxymethylpyrimidine diphosphate + H2O → 4-Amino-2-methyl-5-phosphomethylpyrimidine + H+ + Phosphate in the cytosol. 2-Methyl-4-amino-5-hydroxymethylpyrimidine diphosphatase, encoded by yidA [WP_048897658_1].
- Chorismate ⇌ Isochorismate in the cytosol. Isochorismate synthase (EC 5.4.4.2), encoded by OCU77_RS12325 [WP_048899112_1].
- H2O + Isochorismate → 2,3-Dihydro-2,3-dihydroxybenzoate + Pyruvate in the cytosol. Isochorismatase (EC 3.3.2.1), no gene assigned.
- H+ + Octanoyl-ACP (n-C8:0ACP) → Acyl carrier protein + Octanoate (protein bound) in the cytosol. Lipoyl(octanoyl) transferase, encoded by lipB [WP_048900725_1].
- 3-Methyl-2-oxobutanoate + H2O + 5,10-Methylenetetrahydrofolate → 2-Dehydropantoate + 5,6,7,8-Tetrahydrofolate in the cytosol. 3-methyl-2-oxobutanoate hydroxymethyltransferase (EC 2.1.2.11), encoded by panB [WP_048899266_1].
- 2-Dehydropantoate + H+ + NADPH → NADP+ + (R)-Pantoate in the cytosol. 2-dehydropantoate 2-reductase (EC 1.1.1.169), encoded by OCU77_RS13225 [WP_048898146_1] or ilvC [WP_048901058_1].
- H2O + NAD+ → AMP + 2 H+ + NMN in the cytosol. NAD diphosphatase (EC 3.6.1.9), encoded by nudC [WP_048899800_1].
- ATP + H+ + NMN → NAD+ + Diphosphate in the cytosol. Nicotinamide-nucleotide adenylyltransferase (EC 2.7.7.18), encoded by OCU77_RS19140 [WP_048897900_1].
- ATP + NAD+ → ADP + H+ + NADP+ in the cytosol. NAD kinase (EC 2.7.1.23), encoded by WP_048898063.1.
- ATP + Deamino-NAD+ + Ammonium → AMP + H+ + NAD+ + Diphosphate in the cytosol. NAD synthase (nh3) (EC 6.3.1.5), encoded by nadE [WP_048897901_1].
- ATP + H2O + Nicotinate + 5-Phospho-alpha-D-ribose 1-diphosphate → ADP + Nicotinate D-ribonucleotide + Phosphate + Diphosphate in the cytosol. Nicotinic acid mononucleotide pyrophosphorylase (EC 6.3.4.21), encoded by pncB [WP_048898346_1].
- H2O + NMN → Phosphate + N Ribosylnicotinamide C11H15N2O5 in the extracellular space. Nmn hydrolysis (EC 3.1.3.5), encoded by cysI [WP_048900395_1].
- ATP + N Ribosylnicotinamide C11H15N2O5 → ADP + H+ + NMN in the cytosol. Ribosylnicotinamide kinase (EC 2.7.1.22), encoded by OCU77_RS09645 [WP_048898589_1].
- ATP + Thiamin → ADP + H+ + Thiamin monophosphate in the cytosol. Thiamine kinase (EC 2.7.1.89), encoded by OCU77_RS06430 [WP_048897091_1].
- S-Adenosyl-L-methionine + NADPH + L-Tyrosine → P-Cresol + 5'-Deoxyadenosine + Dehydroglycine + H+ + L-Methionine + NADP+ in the cytosol. Tyrosine lyase (EC 4.1.99.19), encoded by OCU77_RS16950 [WP_048899975_1].

Genes: yidA, thrC, WP_048900343.1, pabC, OCU77_RS01205, pabB, ltaE, glyA, OCU77_RS18575, ubiE, rraA, OCU77_RS17995, panP, nadB, moeA, fdhD, mobA, mobB, bioB, cobO, OCU77_RS10260, ispE, OCU77_RS00525, moaA, moaC, hutW, hemF, hemN, hemW, ribB, ribBA, OCU77_RS09995, WP_084711918.1, folA, folC, OCU77_RS01005, menB, ybgC, folP, ispA, rpsA, ispH, OCU77_RS06180, rppH, OCU77_RS09050, OCU77_RS24610, OCU77_RS08510, mutT, coaE, OCU77_RS13225, ilvC, OCU77_RS07115, gap, OCU77_RS09100, fre, OCU77_RS13395, hemH, ribF, ard, spoT, relA, WP_048897302.1, WP_048900833.1, hemA, gltX, gorA, OCU77_RS07175, gshB, folE, ppx, OCU77_RS19150, ubiA, cyoE, hemC, cysZ, folK, OCU77_RS13535, iscU, cyaY, iscA, OCU77_RS12325, idi, lipB, lipA, ispG, fldA, WP_048900597.1, ispD, moaD, panB, mog, moaE, moeB, nudC, WP_048898063.1, nadE, pncB, OCU77_RS19140, cysI, nadC, OCU77_RS05990, serC, ubiD, ubiB, aceK, OCU77_RS16355, hemB, coaBC, OCU77_RS21295, hemG, prmC, coaD, OCU77_RS00400, nadA, OCU77_RS07285, ribH, OCU77_RS13320, OCU77_RS09645, sufB, sufC, OCU77_RS18780, csdA, sufD, OCU77_RS18755, menH, cysG, cobA, menE, menC, thiL, OCU77_RS06430, thiE, OCU77_RS16950, uppS, OCU77_RS16845, hemE

Subsystem: Cofactor and Prosthetic Group Biosynthesis